Organism: Aspergillus fischeri NRRL 181. Proteins placed by automatic annotation (unreviewed entries).

Sub-pathway: phosphatidylethanolamine from CDP-diacylglycerol
Step 2 of 2: phosphatidylserine decarboxylase (EC 4.1.1.65). Genes: PSD1 (NFIA_009570, A1D1I4), PSD2 (NFIA_063310, A1D626)
  a 1,2-diacyl-sn-glycero-3-phospho-L-serine + H(+) = a 1,2-diacyl-sn-glycero-3-phosphoethanolamine + CO2 [RHEA:20828]

Not placed at a step:
Other members. Genes: NFIA_110210 (A1CY25), NFIA_008450 (A1D175)

Pathway: phosphatidylethanolamine biosynthesis (phospholipid metabolism) in Aspergillus fischeri NRRL 181.
